Acetyl-CoA biosynthesis in Thermasporomyces composti

Class: Metabolic intermediate biosynthesis. Proteins placed by automatic annotation (unreviewed entries).

Sub-pathway: acetyl-CoA from acetate
Step 1 of 2: acetate kinase (EC 2.7.2.1). Genes: ackA (DFJ64_1102, A0A3D9V9P0)
  acetate + ATP = acetyl phosphate + ADP [RHEA:11352]
